Hydrogen sulfide biosynthesis in Streptomyces ferrugineus

Class: Sulfur metabolism. Proteins placed by automatic annotation (unreviewed entries).

Sub-pathway: sulfite from sulfate
Step 2 of 3: adenylyl-sulfate kinase (EC 2.7.1.25). Genes: cysC (IM697_32435, A0A7M2SEL9)
  adenosine 5'-phosphosulfate + ATP = 3'-phosphoadenylyl sulfate + ADP + H(+) [RHEA:24152]
